Membrane bioenergetics in Marinithermus hydrothermalis DSM 14884
Subsystem of EMBL GEMs Marinithermus hydrothermalis DSM 14884, a genome-scale metabolic model of Marinithermus hydrothermalis DSM 14884. It holds 3 reactions and 2 genes.
The model file names no subsystems; reactions are grouped by the subsystem or pathway that their identifiers have in BiGG, VMH, KEGG or MetaCyc, so a group may be only a fragment of its pathway.

1. FMN reductase  NADPH dependent (FMNRy)
   FMN + H+ + NADPH => NADP+ + Flavin mononucleotide reduced  (cytosol)
   Genes: WP_013703415.1

2. NADH dehydrogenase  Menaquinone 7  no proton (NADH4)
   H+ + NADH + Menaquinone 7 => NAD+ + Menaquinol 7  (cytosol)
   Genes: WP_013703377.1

3. Nitrate reductase (NTR3B)
   2 H+ [cytosol] + Nitrate [cytosol] + Menaquinol 7 [cytosol] => H2O [cytosol] + Nitrite [cytosol] + 2 H+ [extracellular space] + Menaquinone 7 [cytosol]

Genes: WP_013703415.1, WP_013703377.1